Putrescine degradation in Perca fluviatilis

Class: Amine and polyamine degradation. Proteins placed by automatic annotation (unreviewed entries).

Sub-pathway: N-acetylputrescine from putrescine
Step 1 of 1: diamine N-acetyltransferase (EC 2.3.1.57). Genes: PFLUV_G00258870 (A0A6A5DVT6), PFLUV_G00192510 (A0A6A5EI95)
  an alkane-alpha,omega-diamine + acetyl-CoA = an N-acetylalkane-alpha,omega-diamine + CoA + H(+) [RHEA:11116]
  spermidine + acetyl-CoA = N(1)-acetylspermidine + CoA + H(+) [RHEA:28150]
  spermine + acetyl-CoA = N(1)-acetylspermine + CoA + H(+) [RHEA:33099]
